Target: Agpat2
Organism: Rattus norvegicus (translated from human by orthology)
Evidence: text mining, prediction, high-throughput screens or automatic expansion of pathway diagrams; not curated as such by hand
Identifier: D4AC45

Text-mined or predicted regulation:
- Transcription factors without a cited paper, each regulates transcription of Agpat2: A0A8I5ZMQ8, Egr1, Ets1, Fos, Foxa1, Gata2, Gata3, Hnf4a, Spi1 [PAZAR, DoRothEA confidence D]; A6HRJ3, Hhex, Kdm5b, Klf5, Mbd3, Mynn, Neurod1, Nr2f1, Nr5a2, Srebf2, Zbtb7a [ReMap, DoRothEA confidence D]; E2f4 [JASPAR, PAZAR, DoRothEA confidence C]; Esr1, Tfap2c [ENCODE-proximal, PAZAR, DoRothEA confidence D]; Tfap2a [ENCODE-proximal]; Zeb1 [ARACNe-GTEx, ReMap, DoRothEA confidence C]; Zfp263 [PAZAR, ReMap, DoRothEA confidence B]